Organism: Homo sapiens

Components:
MYL3 (Myosin light chain 3, UniProt P08590)
MYH9 (Myosin-9, UniProt P35579)
MYH10 (Myosin-10, UniProt P35580)

hu.MAP: huMAP3_09789.1
Evidence: machine learning method evidence used in automatic assertion (ECO:0008004)

Complex: Predicted complex MYH10-MYH9-MYL3
Complex Portal accession: CPX-19764